Pathway: Glycine, serine and threonine metabolism - Rufibacter tibetensis
KEGG pathway rti00260
Organism: Rufibacter tibetensis (Prokaryotes > Bacteria > Bacteroidota > Rufibacter)
Genes are placed on KEGG's reference pathway by orthology. The organism may not use every step.
Class: Metabolism > Amino acid metabolism

Serine is derived from 3-phospho-D-glycerate, an intermediate of glycolysis, and glycine is derived from serine. Threonine is an essential amino acid, which animals cannot synthesize. In bacteria and plants, threonine is derived from aspartate.

Threonine biosynthesis, aspartate => homoserine => threonine (module M00018, complete in this genome)
Step 1: L-Aspartate => 4-Phospho-L-aspartate. ATP + L-Aspartate <=> ADP + 4-Phospho-L-aspartate (R00480, EC 2.7.2.4). Catalysed by aspartate kinase: DC20_03170, DC20_21040; bifunctional aspartokinase / homoserine dehydrogenase 1: DC20_21785.
Step 2: 4-Phospho-L-aspartate => L-Aspartate 4-semialdehyde. L-Aspartate 4-semialdehyde + Orthophosphate + NADP+ <=> 4-Phospho-L-aspartate + NADPH + H+ (R02291, EC 1.2.1.11). Catalysed by aspartate-semialdehyde dehydrogenase: DC20_11140.
Step 3: L-Aspartate 4-semialdehyde <=> L-Homoserine. L-Homoserine + NAD+ <=> L-Aspartate 4-semialdehyde + NADH + H+ (R01773, EC 1.1.1.3). Catalysed by homoserine dehydrogenase: DC20_21050; bifunctional aspartokinase / homoserine dehydrogenase 1: DC20_21785. Alternatively: L-Homoserine + NADP+ <=> L-Aspartate 4-semialdehyde + NADPH + H+ (R01775, EC 1.1.1.3). Catalysed by homoserine dehydrogenase: DC20_21050; bifunctional aspartokinase / homoserine dehydrogenase 1: DC20_21785.
Step 4: L-Homoserine => O-Phospho-L-homoserine. ATP + L-Homoserine <=> ADP + O-Phospho-L-homoserine (R01771, EC 2.7.1.39). Catalysed by homoserine kinase: DC20_17145.
Step 5: O-Phospho-L-homoserine => L-Threonine. O-Phospho-L-homoserine + H2O <=> L-Threonine + Orthophosphate (R01466, EC 4.2.3.1). Catalysed by threonine synthase: DC20_17140, DC20_18230.

Glycine cleavage system (module M00621, complete in this genome)
Step 1: Glycine + Lipoylprotein <=> [Protein]-S8-aminomethyldihydrolipoyllysine + CO2 (R03425, EC 1.4.4.2). Catalysed by glycine cleavage system P protein (glycine dehydrogenase): DC20_09890.
Step 2: [Protein]-S8-aminomethyldihydrolipoyllysine + Tetrahydrofolate <=> Dihydrolipoylprotein + 5,10-Methylenetetrahydrofolate + Ammonia (R04125, EC 2.1.2.10). Catalysed by glycine cleavage system T protein (aminomethyltransferase): DC20_03325.
Step 3: Dihydrolipoylprotein => Lipoylprotein. Dihydrolipoylprotein + NAD+ <=> Lipoylprotein + NADH + H+ (R03815, EC 1.8.1.4). Catalysed by dihydrolipoyl dehydrogenase: DC20_10010, DC20_13730.
Step 4: From the substrate of step 2: Glycine + Tetrahydrofolate => Ammonia + 5,10-Methylenetetrahydrofolate. Glycine + Tetrahydrofolate + NAD+ <=> 5,10-Methylenetetrahydrofolate + Ammonia + CO2 + NADH + H+ (R01221, EC 1.4.1.27). Catalysed by glycine cleavage system P protein (glycine dehydrogenase): DC20_09890; dihydrolipoyl dehydrogenase: DC20_10010, DC20_13730; glycine cleavage system T protein (aminomethyltransferase): DC20_03325; glycine cleavage system H protein: DC20_10535.

Cysteine biosynthesis, homocysteine + serine => cysteine (module M00338, complete in this genome)
Step 1: L-Serine + L-Homocysteine => L-Cystathionine. L-Serine + L-Homocysteine <=> L-Cystathionine + H2O (R01290, EC 4.2.1.22). Catalysed by cystathionine beta-synthase: DC20_04885.
Step 2: L-Cystathionine <=> L-Cysteine. L-Cystathionine + H2O <=> L-Cysteine + Ammonia + 2-Oxobutanoate (R01001, EC 4.4.1.1). Catalysed by cystathionine gamma-lyase: DC20_04165.

Serine biosynthesis, glycerate-3P => serine (module M00020, partly present)
Step 1: 3-Phospho-D-glycerate <=> 3-Phosphonooxypyruvate. 3-Phospho-D-glycerate + NAD+ <=> 3-Phosphonooxypyruvate + NADH + H+ (R01513, EC 1.1.1.95). Catalysed by D-3-phosphoglycerate dehydrogenase / 2-oxoglutarate reductase: DC20_09795, DC20_16410.
Step 2: 3-Phosphonooxypyruvate <=> O-Phospho-L-serine. O-Phospho-L-serine + 2-Oxoglutarate <=> 3-Phosphonooxypyruvate + L-Glutamate (R04173, EC 2.6.1.52). Catalysed by phosphoserine aminotransferase: DC20_09800.
Step 3: O-Phospho-L-serine => L-Serine. Reaction R00582. No gene is listed for this step.

Further reactions
  Glycine <=> L-Serine. 5,10-Methylenetetrahydrofolate + Glycine + H2O <=> Tetrahydrofolate + L-Serine (R00945, EC 2.1.2.1). Catalysed by glycine hydroxymethyltransferase: glyA (DC20_08725).
  L-Serine => Pyruvate. L-Serine <=> Pyruvate + Ammonia (R00220, EC 4.3.1.17, 4.3.1.19). Catalysed by L-serine dehydratase: DC20_09760, DC20_18375; threonine dehydratase: DC20_15120.
  L-2,4-Diaminobutanoate => 1,3-Diaminopropane. L-2,4-Diaminobutanoate <=> 1,3-Diaminopropane + CO2 (R07650, EC 4.1.1.86). Catalysed by L-2,4-diaminobutyrate decarboxylase: DC20_02335.
  L-Threonine <=> Glycine. L-Threonine <=> Glycine + Acetaldehyde (R00751, EC 4.1.2.48). Catalysed by threonine aldolase: DC20_14715, DC20_17020.
  Glycine <=> L-2-Amino-3-oxobutanoic acid. Acetyl-CoA + Glycine <=> CoA + L-2-Amino-3-oxobutanoic acid (R00371, EC 2.3.1.29). Catalysed by glycine C-acetyltransferase: DC20_06095, DC20_18705.
  Aminoacetone => Methylglyoxal. Aminoacetone + H2O + Oxygen <=> Methylglyoxal + Ammonia + Hydrogen peroxide (R02529, EC 1.4.3.4). Catalysed by monoamine oxidase: DC20_02330.
  Glycine <=> L-Allothreonine. L-Allothreonine <=> Glycine + Acetaldehyde (R06171, EC 4.1.2.48). Catalysed by threonine aldolase: DC20_14715, DC20_17020.
  L-Allothreonine => L-2-Amino-3-oxobutanoic acid. L-Allothreonine + NADP+ <=> L-2-Amino-3-oxobutanoic acid + NADPH + H+ (R10851, EC 1.1.1.381). Catalysed by 3-hydroxy acid dehydrogenase / malonic semialdehyde reductase: DC20_03130.
  L-Threonine => 2-Oxobutanoate. L-Threonine <=> 2-Oxobutanoate + Ammonia (R00996, EC 4.3.1.19). Catalysed by threonine dehydratase: DC20_15120.
  L-Serine => L-Cysteine. L-Serine + Hydrogen sulfide <=> L-Cysteine + H2O (R00891, EC 4.2.1.22). Catalysed by cystathionine beta-synthase: DC20_04885.
  L-Serine => Phosphatidylserine. CDP-diacylglycerol + L-Serine <=> CMP + Phosphatidylserine (R01800, EC 2.7.8.8). Catalysed by CDP-diacylglycerol---serine O-phosphatidyltransferase: DC20_10490.
  L-Serine => L-Tryptophan. L-Serine + Indoleglycerol phosphate <=> L-Tryptophan + D-Glyceraldehyde 3-phosphate + H2O (R02722, EC 4.2.1.20). Catalysed by tryptophan synthase alpha chain: DC20_17415; tryptophan synthase beta chain: DC20_17410.
  2-Phospho-D-glycerate <=> 3-Phospho-D-glycerate (R01518, EC 5.4.2.12). Catalysed by 2,3-bisphosphoglycerate-independent phosphoglycerate mutase: DC20_08875.

Modules complete in this genome
  Cysteine biosynthesis, homocysteine + serine => cysteine (M00338)
  Threonine biosynthesis, aspartate => homoserine => threonine (M00018)
  Glycine cleavage system (M00621)
